Organism: Dentipellis fragilis. Proteins placed by automatic annotation (unreviewed entries).

Sub-pathway: L-methionine from S-methyl-5-thio-alpha-D-ribose 1-phosphate
Step 1 of 6: S-methyl-5-thioribose-1-phosphate isomerase (EC 5.3.1.23). Genes: MRI1 (EVG20_g9612, A0A4Y9XZA5)
  5-(methylsulfanyl)-alpha-D-ribose 1-phosphate = 5-(methylsulfanyl)-D-ribulose 1-phosphate [RHEA:19989]
Step 2 of 6: methylthioribulose 1-phosphate dehydratase (EC 4.2.1.109). Genes: MDE1 (EVG20_g1939, A0A4Y9ZBA0)
  5-(methylsulfanyl)-D-ribulose 1-phosphate = 5-methylsulfanyl-2,3-dioxopentyl phosphate + H2O [RHEA:15549]
Step 5 of 6: acireductone dioxygenase (Fe(2+)-requiring) (EC 1.13.11.54); acireductone dioxygenase (Ni(2+)-requiring) (EC 1.13.11.53). Genes: ADI1 (EVG20_g9025, A0A4Y9Y3N6), ADI1 (EVG20_g7386, A0A4Y9YDW4)
  1,2-dihydroxy-5-(methylsulfanyl)pent-1-en-3-one + O2 = 4-methylsulfanyl-2-oxobutanoate + formate + 2 H(+) [RHEA:24504]
  1,2-dihydroxy-5-(methylsulfanyl)pent-1-en-3-one + O2 = 3-(methylsulfanyl)propanoate + CO + formate + 2 H(+) [RHEA:14161]

Pathway: L-methionine biosynthesis via salvage pathway (amino-acid biosynthesis) in Dentipellis fragilis.
